AGORA2 Weissella koreensis KCTC 3621: Pyruvate metabolism
Organism: Weissella koreensis KCTC 3621
10 reactions and 13 genes.

reaction | equation | compartment | EC | gene rule | PMID
acetaldehyde dehydrogenase (acetylating) | Acetaldehyde + Coenzyme A + Nicotinamide adenine dinucleotide <-> Acetyl-CoA + proton + Nicotinamide adenine dinucleotide - reduced | cytosol | 1.2.1.10 | JC2156_RS00495 | -
phosphotransacetylase | Acetyl-CoA + hydrogenphosphate <-> Acetyl phosphate + Coenzyme A | cytosol | 2.3.1.8 | JC2156_RS06530 | -
acetate kinase | Acetate + ATP <-> Acetyl phosphate + ADP | cytosol | 2.7.2.1 | JC2156_RS04485 or JC2156_RS03815 or JC2156_RS01020 | -
acetoin dehydrogenase | (R)-Acetoin + Nicotinamide adenine dinucleotide -> Diacetyl + proton + Nicotinamide adenine dinucleotide - reduced | cytosol | 1.1.1.5 | JC2156_RS06575 | -
alcohol dehydrogenase (glycerol) | D-Glyceraldehyde + proton + Nicotinamide adenine dinucleotide - reduced <-> Glycerol + Nicotinamide adenine dinucleotide | cytosol | 1.1.1.1 | JC2156_RS07100 or JC2156_RS00495 or JC2156_RS00660 or JC2156_RS00685 or JC2156_RS03260 | -
D-Lactate dehydrogenase irreversible | 2 Ferricytochrome c + D-lactate -> 2 Ferrocytochrome C + 2 proton + Pyruvate | cytosol | 1.1.2.4, 1.1.2.5 | JC2156_RS07355 or JC2156_RS07350 | -
D-Lactate Dehydrogenase | D-lactate + Nicotinamide adenine dinucleotide <-> proton + Nicotinamide adenine dinucleotide - reduced + Pyruvate | cytosol | 1.1.1.28 | JC2156_RS07355 or JC2156_RS07350 | -
pyruvate oxidase | proton + O2 + hydrogenphosphate + Pyruvate -> Acetyl phosphate + Carbon dioxide + Hydrogen peroxide | cytosol | 1.2.3.3 | JC2156_RS03275 | -
D-lactate dehydrogenase | D-lactate + Ubiquinone-8 -> Pyruvate + Ubiquinol-8 | cytosol | 1.1.2.4 | JC2156_RS07355 or JC2156_RS07350 | -
phosphoenolpyruvate carboxylase, reversible | proton + Oxaloacetate + hydrogenphosphate <-> Carbon dioxide + Water + Phosphoenolpyruvate | cytosol | 4.1.1.31 | - | -